Organism: Homo sapiens
Evidence: text mining, prediction, high-throughput screens or automatic expansion of pathway diagrams; not curated as such by hand

Text-mined or predicted regulation:
1. Transcription factors without a cited paper, each regulates transcription of [this gene product]: ESR1, FOXA1, FOXP1 [PAZAR, DoRothEA confidence D]

Target: NBPF12
Identifier: Q5TAG4
Protein name: NBPF family member NBPF12